L-lysine degradation via saccharopine pathway in Faunimonas pinastri

Class: Amino-acid degradation. Proteins placed by automatic annotation (unreviewed entries).

Sub-pathway: glutaryl-CoA from L-lysine
Step 6 of 6: dihydrolipoyllysine-residue succinyltransferase (EC 2.3.1.61). Genes: SAMN05216548_10869 (A0A1H9JC02)
  N(6)-[(R)-dihydrolipoyl]-L-lysyl-[protein] + succinyl-CoA = N(6)-[(R)-S(8)-succinyldihydrolipoyl]-L-lysyl-[protein] + CoA [RHEA:15213]
